Valine, leucine, and isoleucine metabolism in Nocardia carnea NBRC 14403
Subsystem of EMBL GEMs Nocardia carnea NBRC 14403, a genome-scale metabolic model of Nocardia carnea NBRC 14403. It holds 17 reactions and 20 genes.
The model file names no subsystems; reactions are grouped by the subsystem or pathway that their identifiers have in BiGG, VMH, KEGG or MetaCyc, so a group may be only a fragment of its pathway.

1. 3-hydroxyisobutyryl-CoA hydrolase, EC 3.1.2.4
   H2O + (S)-3-Hydroxyisobutyryl-CoA -> CoA + H+ + 3-Hydroxy-2-methylpropanoate  (cytosol)

2. 3-hydroxyisobutyrate dehydrogenase, EC 1.1.1.35
   NAD+ + 3-Hydroxy-2-methylpropanoate -> H+ + NADH + (S)-Methylmalonate semialdehyde  (cytosol)
   Genes: ON22_RS31410 or mmsB

3. Acetolactate synthase, EC 2.2.1.6
   H+ + 2 Pyruvate -> (S)-2-Acetolactate + CO2  (cytosol)
   Genes: (ON22_RS18345 and ilvN) or (ilvN and ON22_RS29520)

4. Acyl CoA dehydrogenase  isobutyryl CoA, EC 1.3.99.2
   O2 + 2 Isobutyryl-CoA -> 2 H2O + 2 2-Methylprop-2-enoyl-CoA  (cytosol)
   Genes: hsaA or ON22_RS22650

5. Dihydroxy-acid dehydratase (2,3-dihydroxy-3-methylbutanoate), EC 4.2.1.9
   (R)-2,3-Dihydroxy-3-methylbutanoate -> 3-Methyl-2-oxobutanoate + H2O  (cytosol)
   Genes: ilvD or ON22_RS21065 or ilvD

6. 2-isopropylmalate synthase, EC 2.3.3.13
   3-Methyl-2-oxobutanoate + Acetyl-CoA + H2O -> 3-Carboxy-3-hydroxy-4-methylpentanoate + CoA + H+  (cytosol)
   Genes: WP_033242035.1 or leuA

7. 2-isopropylmalate hydratase, EC 4.2.1.33
   2-Isopropylmaleate + H2O <-> 3-Carboxy-3-hydroxy-4-methylpentanoate  (cytosol)
   Genes: (leuC and leuD) or (ON22_RS27775 and ON22_RS27770)

8. Valine transaminase, EC 2.6.1.6
   2-Oxoglutarate + L-Valine <-> 3-Methyl-2-oxobutanoate + L-Glutamate  (cytosol)
   Genes: ON22_RS08985

9. Isoleucine transaminase, EC 2.6.1.42
   2-Oxoglutarate + L-Isoleucine <-> (S)-3-Methyl-2-oxopentanoate + L-Glutamate  (cytosol)
   Genes: ON22_RS08985

10. Leucine transaminase, EC 2.6.1.67
   2-Oxoglutarate + L-Leucine <-> 4-Methyl-2-oxopentanoate + L-Glutamate  (cytosol)
   Genes: ON22_RS08985

11. 3-isopropylmalate dehydrogenase, EC 1.1.1.85
   3-Carboxy-2-hydroxy-4-methylpentanoate + NAD+ -> 3-Carboxy-4-methyl-2-oxopentanoate + H+ + NADH  (cytosol)
   Genes: ON22_RS17945

12. 2-Oxo-4-methyl-3-carboxypentanoate decarboxylation, EC 1.1.1.85
   3-Carboxy-4-methyl-2-oxopentanoate + H+ -> 4-Methyl-2-oxopentanoate + CO2  (cytosol)
   Genes: none (spontaneous)

13. 3-isopropylmalate dehydratase, EC 4.2.1.33
   3-Carboxy-2-hydroxy-4-methylpentanoate <-> 2-Isopropylmaleate + H2O  (cytosol)
   Genes: (leuC and leuD) or (ON22_RS27775 and ON22_RS27770)

14. L-threonine deaminase, EC 4.3.1.19
   L-Threonine -> 2-Oxobutanoate + Ammonium  (cytosol)
   Genes: ON22_RS06410 or ilvA

15. 2-aceto-2-hydroxybutanoate synthase, EC 2.2.1.6
   2-Oxobutanoate + H+ + Pyruvate -> (S)-2-Aceto-2-hydroxybutanoate + CO2  (cytosol)

16. Ketol-acid reductoisomerase (2-Acetolactate), EC 1.1.1.86
   (S)-2-Aceto-2-hydroxybutanoate + H+ + NADPH <-> (R)-2,3-Dihydroxy-3-methylpentanoate + NADP+  (cytosol)
   Genes: WP_033241276.1

17. Dihydroxy-acid dehydratase (2,3-dihydroxy-3-methylpentanoate), EC 4.2.1.9
   (R)-2,3-Dihydroxy-3-methylpentanoate -> (S)-3-Methyl-2-oxopentanoate + H2O  (cytosol)
   Genes: ilvD or ON22_RS21065